FMN biosynthesis in Desulfosporosinus orientis DSM 765

Class: Cofactor biosynthesis. Proteins placed by automatic annotation (unreviewed entries).

Sub-pathway: FMN from riboflavin (ATP route)
Step 1 of 1: riboflavin kinase (EC 2.7.1.26); FAD synthase (EC 2.7.7.2). Genes: Desor_4620 (G7WC50)
  riboflavin + ATP = FMN + ADP + H(+) [RHEA:14357]
  FMN + ATP + H(+) = FAD + diphosphate [RHEA:17237]
